Glycolysis in Modestobacter versicolor

Class: Carbohydrate degradation. Proteins placed by automatic annotation (unreviewed entries).

Sub-pathway: D-glyceraldehyde 3-phosphate and glycerone phosphate from D-glucose
Step 2 of 4: glucose-6-phosphate isomerase (EC 5.3.1.9). Genes: pgi (DMO24_13950, A0A323VC19)
  alpha-D-glucose 6-phosphate = beta-D-fructose 6-phosphate [RHEA:11816]
Step 3 of 4: diphosphate--fructose-6-phosphate 1-phosphotransferase (EC 2.7.1.90). Genes: pfp (DMO24_12985, A0A323V9Y8)
  beta-D-fructose 6-phosphate + diphosphate = beta-D-fructose 1,6-bisphosphate + phosphate + H(+) [RHEA:13613]
Step 3 of 4: 6-phosphofructokinase (EC 2.7.1.11). Genes: DMO24_24535 (A0A323V2I7), pfkA (DMO24_16040, A0A323V623)
  beta-D-fructose 6-phosphate + ATP = beta-D-fructose 1,6-bisphosphate + ADP + H(+) [RHEA:16109]
Step 4 of 4: fructose-bisphosphate aldolase (EC 4.1.2.13). Genes: DMO24_03475 (A0A323VD40)
  beta-D-fructose 1,6-bisphosphate = D-glyceraldehyde 3-phosphate + dihydroxyacetone phosphate [RHEA:14729]

Sub-pathway: D-glyceraldehyde 3-phosphate from glycerone phosphate
Step 1 of 1: triose-phosphate isomerase (EC 5.3.1.1). Genes: tpiA (DMO24_15930, A0A323VAU1)
  D-glyceraldehyde 3-phosphate = dihydroxyacetone phosphate [RHEA:18585]

Sub-pathway: pyruvate from D-glyceraldehyde 3-phosphate
Step 2 of 5: phosphoglycerate kinase (EC 2.7.2.3). Genes: pgk (DMO24_15935, A0A323V643)
  (2R)-3-phosphoglycerate + ATP = (2R)-3-phospho-glyceroyl phosphate + ADP [RHEA:14801]
Step 3 of 5: phosphoglycerate mutase (2,3-diphosphoglycerate-dependent) (EC 5.4.2.11); phosphoglycerate mutase (2,3-diphosphoglycerate-independent) (EC 5.4.2.12). Genes: gpmA (DMO24_16355, A0A323V5Z5)
  (2R)-2-phosphoglycerate = (2R)-3-phosphoglycerate [RHEA:15901]
Step 4 of 5: phosphopyruvate hydratase (EC 4.2.1.11). Genes: eno (DMO24_22395, A0A323V2T4)
  (2R)-2-phosphoglycerate = phosphoenolpyruvate + H2O [RHEA:10164]
Step 5 of 5: pyruvate kinase (EC 2.7.1.40). Genes: pyk (DMO24_05005, A0A323VEE5)
  pyruvate + ATP = phosphoenolpyruvate + ADP + H(+) [RHEA:18157]
